Thyroid hormone biosynthesis in Anas zonorhyncha

Class: Hormone biosynthesis. Proteins placed by automatic annotation (unreviewed entries).

Member: NAD(P)H oxidase (H2O2-forming) (EC 1.6.3.1). Genes: ENSAZOG00000006632.1 (A0A8B9ULS1)
  NADH + O2 + H(+) = H2O2 + NAD(+) [RHEA:11264]
  NADPH + O2 + H(+) = H2O2 + NADP(+) [RHEA:11260]
Member: iodide peroxidase (EC 1.11.1.8). Genes: ENSAZOG00000010305.1 (A0A8B9V3C0)
  [thyroglobulin]-3-iodo-L-tyrosine + iodide + H2O2 + H(+) = [thyroglobulin]-3,5-diiodo-L-tyrosine + 2 H2O [RHEA:48960]
  2 iodide + H2O2 + 2 H(+) = diiodine + 2 H2O [RHEA:23336]
  [thyroglobulin]-L-tyrosine + iodide + H2O2 + H(+) = [thyroglobulin]-3-iodo-L-tyrosine + 2 H2O [RHEA:48956]
  2 [thyroglobulin]-3,5-diiodo-L-tyrosine + H2O2 = [thyroglobulin]-L-thyroxine + [thyroglobulin]-dehydroalanine + 2 H2O [RHEA:48964]
  [thyroglobulin]-3-iodo-L-tyrosine + [thyroglobulin]-3,5-diiodo-L-tyrosine + H2O2 = [thyroglobulin]-3,3',5-triiodo-L-thyronine + [thyroglobulin]-dehydroalanine + 2 H2O [RHEA:48968]
